Pathway: Phenylalanine, tyrosine and tryptophan biosynthesis - Sphingobium phenoxybenzoativorans
KEGG pathway spph00400
Organism: Sphingobium phenoxybenzoativorans (Prokaryotes > Bacteria > Alphaproteobacteria > Sphingobium)
Derived from the reference map by orthology, which does not show that the pathway is active here.
Only part of this genome's gene assignments is listed here.
Class: Metabolism > Amino acid metabolism

Shikimate pathway, phosphoenolpyruvate + erythrose-4P => chorismate (module M00022, complete in this genome)
Step 1: Phosphoenolpyruvate + D-Erythrose 4-phosphate => 2-Dehydro-3-deoxy-D-arabino-heptonate 7-phosphate. Phosphoenolpyruvate + D-Erythrose 4-phosphate + H2O <=> 2-Dehydro-3-deoxy-D-arabino-heptonate 7-phosphate + Orthophosphate (R01826, EC 2.5.1.54). Catalysed by 3-deoxy-7-phosphoheptulonate synthase: KFK14_17195.
Step 2: 2-Dehydro-3-deoxy-D-arabino-heptonate 7-phosphate => 3-Dehydroquinate. 2-Dehydro-3-deoxy-D-arabino-heptonate 7-phosphate <=> 3-Dehydroquinate + Orthophosphate (R03083, EC 4.2.3.4). Catalysed by 3-dehydroquinate synthase: aroB (KFK14_16250).
Step 3: 3-Dehydroquinate <=> 3-Dehydroshikimate. 3-Dehydroquinate <=> 3-Dehydroshikimate + H2O (R03084, EC 4.2.1.10). Catalysed by 3-dehydroquinate dehydratase II: aroQ (KFK14_20075).
Step 4: 3-Dehydroshikimate <=> Shikimate. Shikimate + NADP+ <=> 3-Dehydroshikimate + NADPH + H+ (R02413, EC 1.1.1.25). Catalysed by shikimate dehydrogenase: aroE (KFK14_01030).
Step 5: Shikimate => Shikimate 3-phosphate. ATP + Shikimate <=> ADP + Shikimate 3-phosphate (R02412, EC 2.7.1.71). Catalysed by shikimate kinase: KFK14_16245.
Step 6: Shikimate 3-phosphate <=> 5-O-(1-Carboxyvinyl)-3-phosphoshikimate. Phosphoenolpyruvate + Shikimate 3-phosphate <=> Orthophosphate + 5-O-(1-Carboxyvinyl)-3-phosphoshikimate (R03460, EC 2.5.1.19). Catalysed by 3-phosphoshikimate 1-carboxyvinyltransferase: aroA (KFK14_15245).
Step 7: 5-O-(1-Carboxyvinyl)-3-phosphoshikimate => Chorismate. 5-O-(1-Carboxyvinyl)-3-phosphoshikimate <=> Chorismate + Orthophosphate (R01714, EC 4.2.3.5). Catalysed by chorismate synthase: aroC (KFK14_17225).

Tryptophan biosynthesis, chorismate => tryptophan (module M00023, complete in this genome)
Step 1: Chorismate => Anthranilate. Chorismate + Ammonia <=> Anthranilate + Pyruvate + H2O (R00985, EC 4.1.3.27). Catalysed by anthranilate synthase component I: trpE (KFK14_14645); anthranilate synthase component II: KFK14_12380. Alternatively: Chorismate + L-Glutamine <=> Anthranilate + Pyruvate + L-Glutamate (R00986, EC 4.1.3.27). Catalysed by anthranilate synthase component I: trpE; anthranilate synthase component II: KFK14_12380.
Step 2: Anthranilate <=> N-(5-Phospho-D-ribosyl)anthranilate. N-(5-Phospho-D-ribosyl)anthranilate + Diphosphate <=> Anthranilate + 5-Phospho-alpha-D-ribose 1-diphosphate (R01073, EC 2.4.2.18). Catalysed by anthranilate phosphoribosyltransferase: trpD (KFK14_12385).
Step 3: N-(5-Phospho-D-ribosyl)anthranilate <=> 1-(2-Carboxyphenylamino)-1-deoxy-D-ribulose 5-phosphate (R03509, EC 5.3.1.24). Catalysed by phosphoribosylanthranilate isomerase: KFK14_11785.
Step 4: 1-(2-Carboxyphenylamino)-1-deoxy-D-ribulose 5-phosphate <=> Indoleglycerol phosphate. 1-(2-Carboxyphenylamino)-1-deoxy-D-ribulose 5-phosphate <=> Indoleglycerol phosphate + CO2 + H2O (R03508, EC 4.1.1.48). Catalysed by indole-3-glycerol phosphate synthase: trpC (KFK14_12390).
Step 5: Indoleglycerol phosphate <=> L-Tryptophan. L-Serine + Indoleglycerol phosphate <=> L-Tryptophan + D-Glyceraldehyde 3-phosphate + H2O (R02722, EC 4.2.1.20). Catalysed by tryptophan synthase alpha chain: trpA (KFK14_11775); tryptophan synthase beta chain: trpB (KFK14_11780).

Phenylalanine biosynthesis, chorismate => phenylpyruvate => phenylalanine (module M00024, partly present)
Step 1: Chorismate <=> Prephenate (R01715, EC 5.4.99.5). Catalysed by chorismate mutase: KFK14_10120.
Step 2: Prephenate => Phenylpyruvate. Prephenate <=> Phenylpyruvate + H2O + CO2 (R01373, EC 4.2.1.51). Catalysed by prephenate dehydratase: KFK14_17320.
Step 3: Phenylpyruvate <=> L-Phenylalanine. L-Phenylalanine + 2-Oxoglutarate <=> Phenylpyruvate + L-Glutamate (R00694, EC 2.6.1.1, 2.6.1.9). Catalysed by aspartate aminotransferase: KFK14_23590; histidinol-phosphate aminotransferase: KFK14_00400, KFK14_01150, KFK14_03130.

Further reactions
* Prephenate <=> 3-(4-Hydroxyphenyl)pyruvate. Prephenate + NAD+ <=> 3-(4-Hydroxyphenyl)pyruvate + CO2 + NADH + H+ (R01728, EC 1.3.1.12). Catalysed by cyclohexadieny/prephenate dehydrogenase: KFK14_01145.
* 3-(4-Hydroxyphenyl)pyruvate <=> L-Tyrosine. L-Tyrosine + 2-Oxoglutarate <=> 3-(4-Hydroxyphenyl)pyruvate + L-Glutamate (R00734, EC 2.6.1.1, 2.6.1.9). Catalysed by aspartate aminotransferase: KFK14_23590; histidinol-phosphate aminotransferase: KFK14_00400, KFK14_01150, KFK14_03130.
* L-Arogenate => L-Tyrosine. L-Arogenate + NAD+ <=> L-Tyrosine + CO2 + NADH + H+ (R00732, EC 1.3.1.43). Catalysed by cyclohexadieny/prephenate dehydrogenase: KFK14_01145.
* L-Arogenate => L-Phenylalanine. L-Arogenate <=> L-Phenylalanine + H2O + CO2 (R00691, EC 4.2.1.51). Catalysed by prephenate dehydratase: KFK14_17320.
* Shikimate <=> 3-Dehydroshikimate. Shikimate + PQQ <=> 3-Dehydroshikimate + PQQH2 (R02415, EC 1.1.5.8). Catalysed by quinate dehydrogenase (quinone): KFK14_08080.
* Indoleglycerol phosphate <=> Indole. Indoleglycerol phosphate <=> Indole + D-Glyceraldehyde 3-phosphate (R02340, EC 4.2.1.20). Catalysed by tryptophan synthase alpha chain: trpA; tryptophan synthase beta chain: trpB.
* Indole => L-Tryptophan. L-Serine + Indole <=> L-Tryptophan + H2O (R00674, EC 4.2.1.20). Catalysed by tryptophan synthase alpha chain: trpA; tryptophan synthase beta chain: trpB.
* L-Phenylalanine => L-Tyrosine. Tetrahydrobiopterin + L-Phenylalanine + Oxygen <=> Dihydrobiopterin + L-Tyrosine + H2O (R01795, EC 1.14.16.1). Catalysed by phenylalanine-4-hydroxylase: KFK14_16010.
* Quinate <=> 3-Dehydroquinate. Quinate + PQQ <=> PQQH2 + 3-Dehydroquinate (R01873, EC 1.1.5.8). Catalysed by quinate dehydrogenase (quinone): KFK14_08080.

Modules complete in this genome
* Shikimate pathway, phosphoenolpyruvate + erythrose-4P => chorismate (M00022)
* Tryptophan biosynthesis, chorismate => tryptophan (M00023)
